# Carbohydrate metabolism > nucleotide sugar biosynthesis > nucleotide rhamnose biosynthesis

Organism: Vaccinium macrocarpon
Source: MapMan bin assignment (PLAZA 5.0)

Carbohydrate metabolism > nucleotide sugar biosynthesis > nucleotide rhamnose biosynthesis > UDP-L-rhamnose synthase (RHM) (3):
- vmacro09416
- vmacro11975
- vmacro12449

Carbohydrate metabolism > nucleotide sugar biosynthesis > nucleotide rhamnose biosynthesis > dTDP-rhamnose synthase (NRS-ER) (1):
vmacro14010

Identifier: 3.13.6
Parent bin: Carbohydrate metabolism > nucleotide sugar biosynthesis
Child terms with annotated genes: Carbohydrate metabolism > nucleotide sugar biosynthesis > nucleotide rhamnose biosynthesis > UDP-L-rhamnose synthase (RHM) (3); Carbohydrate metabolism > nucleotide sugar biosynthesis > nucleotide rhamnose biosynthesis > dTDP-rhamnose synthase (NRS-ER) (1)
